# G protein mediated signaling pathway via Galpha12/Galpha13 family

Organism: Ictidomys tridecemlineatus
Source: Rat Genome Database Pathway Ontology annotations
Evidence codes: ISO sequence orthology

Based on sequence similarity, the Galpha genes have been grouped into four classes. Exchange of GDP to GTP promoted through binding to receptors dissociates the heterotrimeric Galpa/beta/gamma complex. GTP-bound Galpha can then interact with downstream effectors. Lipid modification of Galpha regulates membrane localization and interactions with specific effectors.

Genes annotated directly (6):
- Agtr1 (angiotensin II receptor type 1): ISO PMID:9092554
- Casr (calcium sensing receptor): ISO PMID:22192592
- Gna13 (G protein subunit alpha 13): ISO PMID:9092554
- Gnb1 (G protein subunit beta 1): ISO PMID:9092554
- Gng3 (G protein subunit gamma 3): ISO PMID:9092554
- Rgs12 (regulator of G protein signaling 12): ISO PMID:12239094

Identifier: PW:0000230
Parent terms: is a heterotrimeric G protein mediated signaling pathway
